Organism: Tarenaya hassleriana
Source: MapMan bin assignment (PLAZA 5.0)

Genes assigned to this bin (3):
- THA.LOC104802907
- THA.LOC104808281
- THA.LOC104820847

MapMan bin: RNA processing > pre-mRNA splicing > U2-type-intron-specific major spliceosome > U1 small nuclear ribonucleoprotein particle (snRNP) > accessory protein activities > pre-mRNA-processing protein (LUC7)
Identifier: 16.2.1.1.5.2
Parent bin: RNA processing > pre-mRNA splicing > U2-type-intron-specific major spliceosome > U1 small nuclear ribonucleoprotein particle (snRNP) > accessory protein activities
